Pathway: Styrene degradation - Brucella pinnipedialis B2/94
KEGG pathway bpp00643
Organism: Brucella pinnipedialis B2/94 (Prokaryotes > Bacteria > Alphaproteobacteria > Brucella)
Derived from the reference map by orthology, which does not show that the pathway is active here.
Class: Metabolism > Xenobiotics biodegradation and metabolism

[Reactions]
- Lactoyl-CoA => (S)-Lactate. Lactoyl-CoA + Acetate <=> (S)-Lactate + Acetyl-CoA (R05508, EC 2.8.3.1). Catalysed by propionate CoA-transferase: BPI_I2105.
- Acrylamide => Acrylic acid. Acrylic acid + Ammonia <=> Acrylamide + H2O (R05551, EC 3.5.1.4). Catalysed by amidase: BPI_II1159, BPI_II99.
- 3-Vinylcatechol => 2-Hydroxy-6-oxoocta-2,4,7-trienoate. 3-Vinylcatechol + Oxygen <=> 2-Hydroxy-6-oxoocta-2,4,7-trienoate (R05404, EC 1.13.11.2). Catalysed by catechol 2,3-dioxygenase: BPI_I884.
- 2-Phenylacetamide => Phenylacetic acid. 2-Phenylacetamide + H2O <=> Phenylacetic acid + Ammonia (R02540, EC 3.5.1.4). Catalysed by amidase: BPI_II1159, BPI_II99.
